Cell wall organisation > pectin > modification and degradation > polygalacturonase activities > polygalacturonase (PGX1)
Brassica rapa, MapMan bin assignment (PLAZA 5.0)

Identifier: 21.3.5.1.3
Parent bin: Cell wall organisation > pectin > modification and degradation > polygalacturonase activities

Genes assigned to this bin (2):
- BraA06t27107Z
- BraA10t44465Z
